A KEGG organism pathway
Organism: Rosistilla ulvae (Prokaryotes > Bacteria > Planctomycetota > Rosistilla)
Derived from the reference map by orthology, which does not show that the pathway is active here.

## Reaction sequence 1 (genes listed for only part of it)
1) GTP => 2,5-Diamino-6-(5-phospho-D-ribosylamino)pyrimidin-4(3H)-one. GTP + 4 H2O <=> Formate + 2,5-Diamino-6-(5-phospho-D-ribosylamino)pyrimidin-4(3H)-one + 2 Orthophosphate (R00425, EC 3.5.4.25). Catalysed by 3,4-dihydroxy 2-butanone 4-phosphate synthase / GTP cyclohydrolase II: ribBA (EC9_48190).
2) 2,5-Diamino-6-(5-phospho-D-ribosylamino)pyrimidin-4(3H)-one => 5-Amino-6-(5'-phosphoribosylamino)uracil. 2,5-Diamino-6-(5-phospho-D-ribosylamino)pyrimidin-4(3H)-one + H2O <=> 5-Amino-6-(5'-phosphoribosylamino)uracil + Ammonia (R03459, EC 3.5.4.26). Catalysed by diaminohydroxyphosphoribosylaminopyrimidine deaminase / 5-amino-6-(5-phosphoribosylamino)uracil reductase: ribD (EC9_18350).
3) 5-Amino-6-(5'-phosphoribosylamino)uracil => 5-Amino-6-(5'-phospho-D-ribitylamino)uracil. 5-Amino-6-(5'-phospho-D-ribitylamino)uracil + NADP+ <=> 5-Amino-6-(5'-phosphoribosylamino)uracil + NADPH + H+ (R03458, EC 1.1.1.193). Catalysed by diaminohydroxyphosphoribosylaminopyrimidine deaminase / 5-amino-6-(5-phosphoribosylamino)uracil reductase: ribD.
4) 5-Amino-6-(5'-phospho-D-ribitylamino)uracil => 5-Amino-6-(1-D-ribitylamino)uracil. Reaction R07280. No gene is listed for this step.
5) New starting compound: D-Ribulose 5-phosphate => L-3,4-Dihydroxybutan-2-one 4-phosphate. D-Ribulose 5-phosphate <=> L-3,4-Dihydroxybutan-2-one 4-phosphate + Formate (R07281, EC 4.1.99.12). Catalysed by 3,4-dihydroxy 2-butanone 4-phosphate synthase / GTP cyclohydrolase II: ribBA.
6) 5-Amino-6-(1-D-ribitylamino)uracil + L-3,4-Dihydroxybutan-2-one 4-phosphate => 6,7-Dimethyl-8-(D-ribityl)lumazine. 5-Amino-6-(1-D-ribitylamino)uracil + L-3,4-Dihydroxybutan-2-one 4-phosphate <=> 6,7-Dimethyl-8-(D-ribityl)lumazine + 2 H2O + Orthophosphate (R04457, EC 2.5.1.78). Catalysed by 6,7-dimethyl-8-ribityllumazine synthase: ribH (EC9_45020).
7) 6,7-Dimethyl-8-(D-ribityl)lumazine => Riboflavin. 2 6,7-Dimethyl-8-(D-ribityl)lumazine <=> Riboflavin + 5-Amino-6-(1-D-ribitylamino)uracil (R00066, EC 2.5.1.9). Catalysed by riboflavin synthase: ribE (EC9_03400).
8) Riboflavin => FMN. ATP + Riboflavin <=> ADP + FMN (R00549, EC 2.7.1.26). Catalysed by riboflavin kinase / FMN adenylyltransferase: ribF (EC9_08760).
9) FMN => FAD. ATP + FMN <=> Diphosphate + FAD (R00161, EC 2.7.7.2). Catalysed by riboflavin kinase / FMN adenylyltransferase: ribF.

## Further reactions
Dimethylallyl phosphate + Reduced FMN => Prenylated FMNH2. Dimethylallyl phosphate + Reduced FMN <=> Prenylated FMNH2 + Orthophosphate (R11225, EC 2.5.1.129). Catalysed by flavin prenyltransferase: EC9_39590.
Dimethylallyl diphosphate => Dimethylallyl phosphate. Dimethylallyl diphosphate + H2O <=> Dimethylallyl phosphate + Orthophosphate (R12896, EC 3.6.1.-). Catalysed by ADP-ribose diphosphatase: nudF (EC9_10350).

This pathway is Riboflavin metabolism - Rosistilla ulvae.
KEGG pathway ruv00740
Class: Metabolism > Metabolism of cofactors and vitamins
